Phytohormone action > brassinosteroid > biosynthesis > 3-epi-6-deoxocathasterone 23-monooxygenase
Lupinus albus, MapMan bin assignment (PLAZA 5.0)

Identifier: 11.3.1.4
Parent bin: Phytohormone action > brassinosteroid > biosynthesis

Genes assigned to this bin (2):
- Lalb_Chr05g0212531
- Lalb_Chr14g0372821
